Path2Models BMID000000142524: Arachidonic acid metabolism
Organism: Erwinia pyrifoliae (strain DSM 12163 / CIP 106111 / Ep16/96)
4 reactions and 5 genes.
The model assigns no subsystems; reactions are grouped by the KEGG pathway of their KEGG reaction, so a group may be only a fragment of its pathway. Arrows are two-way because the pipeline did not curate directions.

1. Glutathione: 15-HPETE oxidoreductase, EC 1.11.1.9
   15(S)-HPETE(1-) + 2 glutathione <=> glutathione disulfide(2-) + H2O + 15(S)-HETE(1-)  (intracellular)
   Genes: EPYR_02075

2. Glutathione: 5-HPETE oxidoreductase, EC 1.11.1.9
   2 glutathione + 5(S)-HPTE <=> glutathione disulfide(2-) + H2O + 5-hydroxy-6E,8Z,11Z,14Z-icosatetraenoate  (intracellular)
   Genes: EPYR_02075

3. Phosphatidylcholine 2-acylhydrolase, EC 3.1.1.4
   arachidonate + 1-acylglycerophosphocholine <=> a 1,2-diacyl-sn-glycero-3-phosphocholine + H2O  (intracellular)
   Genes: EPYR_00220

4. (5-Glutamyl)-peptide:amino-acid 5-glutamyltransferase, EC 2.3.2.2
   H(+) + an L-amino acid + leukotriene C4 <=> 5-L-glutamyl amino acid + leukotriene D4  (intracellular)
   Genes: EPYR_02985 or EPYR_03371 or EPYR_03731